Ubiquinone biosynthesis in Aliidiomarina halalkaliphila

Class: Cofactor biosynthesis. Proteins placed by automatic annotation (unreviewed entries).

Member: chorismate lyase (EC 4.1.3.40). Genes: ubiC (FM042_08505, A0A552X1T6)
  chorismate = 4-hydroxybenzoate + pyruvate [RHEA:16505]
Member: 4-hydroxybenzoate polyprenyltransferase (EC 2.5.1.39). Genes: ubiA (FM042_08500, A0A552X1T7)
  all-trans-octaprenyl diphosphate + 4-hydroxybenzoate = 4-hydroxy-3-(all-trans-octaprenyl)benzoate + diphosphate [RHEA:27782]
Member: 2-methoxy-6-polyprenyl-1,4-benzoquinol methylase (EC 2.1.1.201); demethylmenaquinone methyltransferase (EC 2.1.1.163). Genes: ubiE (FM042_09810, A0A552X0A5)
  a 2-methoxy-6-(all-trans-polyprenyl)benzene-1,4-diol + S-adenosyl-L-methionine = a 5-methoxy-2-methyl-3-(all-trans-polyprenyl)benzene-1,4-diol + S-adenosyl-L-homocysteine + H(+) [RHEA:28286]
  a 2-demethylmenaquinol + S-adenosyl-L-methionine = a menaquinol + S-adenosyl-L-homocysteine + H(+) [RHEA:42640]
Member: 4-hydroxy-3-polyprenylbenzoate decarboxylase (EC 4.1.1.98). Genes: ubiD (FM042_09880, A0A552X080)
  a 4-hydroxy-3-(all-trans-polyprenyl)benzoate + H(+) = a 2-(all-trans-polyprenyl)phenol + CO2 [RHEA:41680]
Member: 3-demethylubiquinol 3-O-methyltransferase (EC 2.1.1.64); 2-polyprenyl-6-hydroxyphenol methylase (EC 2.1.1.222). Genes: ubiG (FM042_02885, A0A552X4D6)
  a 3-demethylubiquinol + S-adenosyl-L-methionine = a ubiquinol + S-adenosyl-L-homocysteine + H(+) [RHEA:44380]
  a 3-(all-trans-polyprenyl)benzene-1,2-diol + S-adenosyl-L-methionine = a 2-methoxy-6-(all-trans-polyprenyl)phenol + S-adenosyl-L-homocysteine + H(+) [RHEA:31411]
Other members. Genes: FM042_10485 (A0A552WZ54), FM042_10480 (A0A552WZG5), ubiJ (FM042_09815, A0A552X0I2), ubiB (FM042_09820, A0A552X0J3), ubiK (FM042_08190, A0A552X1N1), FM042_00720 (A0A552X342), ubiU (FM042_01915, A0A552X3M7), ubiV (FM042_01920, A0A552X3U1)
